Protein modification > glycosylation > N-linked glycosylation > dolichol-phosphate-linked oligosaccharide precursor assembly > alpha-1,6 mannosyltransferase (ALG12)
Elaeis guineensis, MapMan bin assignment (PLAZA 5.0)

Identifier: 18.1.1.4.6
Parent bin: Protein modification > glycosylation > N-linked glycosylation > dolichol-phosphate-linked oligosaccharide precursor assembly

Genes assigned to this bin (1):
- p5.00_sc00002_p0160
